D-alanine biosynthesis in Paraprevotella xylaniphila YIT 11841

Class: Amino-acid biosynthesis. Proteins placed by automatic annotation (unreviewed entries).

Sub-pathway: D-alanine from L-alanine
Step 1 of 1: alanine racemase (EC 5.1.1.1). Genes: HMPREF9442_00947 (F3QRZ2)
  L-alanine = D-alanine [RHEA:20249]
